AGORA2 Bacteroides thetaiotaomicron VPI 5482: Methionine and cysteine metabolism
Organism: Bacteroides thetaiotaomicron VPI 5482
14 reactions and 17 genes.

- Acetyl-CoA + L-homoserine <=> O-Acetyl-L-homoserine + CoA in the cytosol. homoserine O-trans-acetylase (EC 2.3.1.31), encoded by 226186.12.2474.peg.
- O-Acetyl-L-homoserine + Reduced thioredoxin + thiosulfate(2-) <=> Acetate + H+ + L-homocysteine + Sulfite + Oxidized thioredoxin in the cytosol. O-Acetyl-L-homoserine acetate-lyase (EC 2.5.1.49), encoded by 6666666.58896.peg.2055 or 6666666.58896.peg.2553.
- O-Acetyl-L-serine + Reduced thioredoxin + thiosulfate(2-) <=> Acetate + L-cysteine + H+ + Sulfite + Oxidized thioredoxin in the cytosol. cysteine synthase (Thiosulfate) (EC 2.5.1.47), encoded by 226186.12.peg.1902 or 6666666.58896.peg.3292.
- L-Methionine Sulfoxide + Reduced thioredoxin <=> H2O + L-methionine + Oxidized thioredoxin in the cytosol. L-methionine-S-oxide reductase, reversible (EC 1.8.4.13, 1.8.4.14), encoded by 6666666.58896.peg.2674.
- ATP + H2O + L-methionine => S-Adenosyl-L-methionine + phosphate + Diphosphate in the cytosol. Methionine Adenosyltransferase (EC 2.5.1.6), encoded by 6666666.58896.peg.3441.
- S-Adenosyl-L-methionine + L-homocysteine => S-Adenosyl-L-homocysteine + H+ + L-methionine in the cytosol. homocysteine S-methyltransferase (EC 2.1.1.10), encoded by 226186.12.1442.peg.
- S-Adenosyl-L-homocysteine + H2O <=> Adenosine + L-homocysteine in the cytosol. Adenosylhomocysteinase (EC 3.3.1.1), encoded by 6666666.58896.peg.2988.
- L-homocysteine + L-serine => L-cystathionine + H2O in the cytosol. Cystathionine Beta-Synthase (EC 4.2.1.22), encoded by 226186.12.1902_5.peg or 226186.12.3139_5.peg.
- 5-Methyltetrahydrofolate + L-homocysteine => H+ + L-methionine + 5,6,7,8-Tetrahydrofolate in the cytosol. Methionine Synthase (EC 2.1.1.13), encoded by 226186.12.177.peg or 226186.12.250.peg.
- S-Adenosyl-L-homocysteine + H2O <=> Adenine + S-Ribosyl-L-homocysteine in the cytosol. S-adenosylhomocysteine nucleosidase reversible (EC 3.2.2.9), encoded by 6666666.58896.peg.4744 and 6666666.58896.peg.4744.
- Acetyl-CoA + L-serine => O-Acetyl-L-serine + CoA in the cytosol. Serine acetyltransferase (EC 2.3.1.30), encoded by 226186.12.3320_1.peg or 226186.12.392_1.peg.
- O-Acetyl-L-serine + Hydrogen sulfide => Acetate + L-cysteine + H+ in the cytosol. cysteine synthase (EC 2.5.1.47), encoded by 226186.12.1902_5.peg or 226186.12.3139_5.peg.
- Hydrogen sulfide + O-Succinyl-L-homoserine => H+ + L-homocysteine + Succinate in the cytosol. O-succinylhomoserine lyase (H2S), irreversible (EC 4.2.99.9), encoded by 6666666.58896.peg.2553 or 6666666.58896.peg.2055.
- L-serine => Ammonium + Pyruvate in the cytosol. L-Serine Ammonia-Lyase Ec:4.3.1.17, encoded by 6666666.58896.peg.4982.

Genes: 6666666.58896.peg.2988, 6666666.58896.peg.4744, 6666666.58896.peg.2055, 6666666.58896.peg.2553, 226186.12.1902_5.peg, 226186.12.3139_5.peg, 226186.12.peg.1902, 6666666.58896.peg.3292, 226186.12.1442.peg, 226186.12.2474.peg, 6666666.58896.peg.3441, 226186.12.177.peg, 226186.12.250.peg, 6666666.58896.peg.2674, 226186.12.3320_1.peg, 226186.12.392_1.peg, 6666666.58896.peg.4982